Organism: Dickeya aquatica. Proteins placed by automatic annotation (unreviewed entries).

Member: glucuronate isomerase (EC 5.3.1.12). Genes: uxaC (DAQ1742_00614, A0A375A6U1)
  D-glucuronate = D-fructuronate [RHEA:13049]
  aldehydo-D-galacturonate = keto-D-tagaturonate [RHEA:27702]
Member: mannonate dehydratase (EC 4.2.1.8). Genes: uxuA (DAQ1742_00069, A0A375A551)
  D-mannonate = 2-dehydro-3-deoxy-D-gluconate + H2O [RHEA:20097]

Pathway: pentose and glucuronate interconversion (carbohydrate metabolism) in Dickeya aquatica.
